A KEGG organism pathway
Organism: Tritonibacter mobilis (Prokaryotes > Bacteria > Alphaproteobacteria > Tritonibacter)
Derived from the reference map by orthology, which does not show that the pathway is active here.

Reactions:
- L-Selenocysteine => L-Alanine + Hydrogen selenide. L-Selenocysteine + Reduced acceptor <=> Hydrogen selenide + L-Alanine + Acceptor (R03599, EC 4.4.1.16). Catalysed by cysteine desulfurase / selenocysteine lyase: K529_007125.
- Hydrogen selenide => Selenophosphoric acid. ATP + Hydrogen selenide + H2O <=> AMP + Selenophosphoric acid + Orthophosphate (R03595, EC 2.7.9.3). Catalysed by selenide, water dikinase: K529_005860.
- Selenate => Adenylyl selenate. ATP + Selenate <=> Diphosphate + Adenylyl selenate (R04929, EC 2.7.7.4). Catalysed by sulfate adenylyltransferase: K529_010315.
- L-Selenocystathionine => Selenohomocysteine. L-Selenocystathionine + H2O <=> Selenohomocysteine + Ammonia + Pyruvate (R04941, EC 4.4.1.13). Catalysed by cysteine-S-conjugate beta-lyase: K529_012400.
- Selenohomocysteine => L-Selenomethionine. Selenohomocysteine + 5-Methyltetrahydropteroyltri-L-glutamate <=> L-Selenomethionine + Tetrahydropteroyltri-L-glutamate (R09365, EC 2.1.1.13). Catalysed by 5-methyltetrahydrofolate--homocysteine methyltransferase: K529_006225, K529_007390, K529_020230, K529_020235.
- L-Selenomethionine => Methaneselenol. L-Selenomethionine + H2O <=> Methaneselenol + Ammonia + 2-Oxobutanoate (R04770, EC 4.4.1.11). Catalysed by methionine-gamma-lyase: K529_013395.
- L-Selenomethionine => Selenomethionyl-tRNA(Met). ATP + L-Selenomethionine + tRNA(Met) <=> AMP + Diphosphate + Selenomethionyl-tRNA(Met) (R04773, EC 6.1.1.10). Catalysed by methionyl-tRNA synthetase: K529_002890.
- Selenite => Hydrogen selenide. Hydrogen selenide + 3 NADP+ + 3 H2O <=> Selenite + 3 NADPH + 5 H+ (R03596, EC 1.8.1.9). Catalysed by thioredoxin reductase (NADPH): K529_010305.
- Methylselenic acid => Methaneselenol. 2 NADPH + 2 H+ + Methylselenic acid <=> 2 NADP+ + 2 H2O + Methaneselenol (R09372, EC 1.8.1.9). Catalysed by thioredoxin reductase (NADPH): K529_010305.

Name of this pathway: Selenocompound metabolism - Tritonibacter mobilis
KEGG pathway rmb00450
Class: Metabolism > Metabolism of other amino acids
